Organism: Hoylesella timonensis CRIS 5C-B1. Proteins placed by automatic annotation (unreviewed entries).

Sub-pathway: GDP-L-fucose from GDP-alpha-D-mannose
Step 2 of 2: GDP-L-fucose synthase (EC 1.1.1.271). Genes: fcl (HMPREF9019_0403, D1W1W8)
  GDP-beta-L-fucose + NADP(+) = GDP-4-dehydro-alpha-D-rhamnose + NADPH + H(+) [RHEA:18885]

Pathway: GDP-L-fucose biosynthesis via de novo pathway (nucleotide-sugar biosynthesis) in Hoylesella timonensis CRIS 5C-B1.
